MapMan bin: Nutrient uptake > nitrogen assimilation > aspartate aminotransferase
Species: Cucumis sativus L.
Database: MapMan bin assignment (PLAZA 5.0)
Identifier: 25.1.6
Parent bin: Nutrient uptake > nitrogen assimilation

Genes assigned to this bin (4):
CsaV3_1G013270, CsaV3_4G027010, CsaV3_3G047470, CsaV3_2G032340
